AMP biosynthesis via de novo pathway in Pontixanthobacter aquaemixtae

Class: Purine metabolism. Proteins placed by automatic annotation (unreviewed entries).

Sub-pathway: AMP from IMP
Step 1 of 2: adenylosuccinate synthase (EC 6.3.4.4). Genes: purA (GRI41_01995, A0A844ZP17)
  IMP + L-aspartate + GTP = N(6)-(1,2-dicarboxyethyl)-AMP + GDP + phosphate + 2 H(+) [RHEA:15753]
Step 2 of 2: adenylosuccinate lyase (EC 4.3.2.2). Genes: GRI41_06845 (A0A844ZRQ4)
  N(6)-(1,2-dicarboxyethyl)-AMP = fumarate + AMP [RHEA:16853]
  (2S)-2-[5-amino-1-(5-phospho-beta-D-ribosyl)imidazole-4-carboxamido]succinate = 5-amino-1-(5-phospho-beta-D-ribosyl)imidazole-4-carboxamide + fumarate [RHEA:23920]
